# Protein modification > lipidation > glycophosphatidylinositol (GPI) anchor addition > GPI pre-assembly > mannosyltransferase-I complex > alpha-1,4-mannosyltransferase component *(PIG-M)

Organism: Solanum tuberosum
Source: MapMan bin assignment (Mercator4 v7, UniTato)

Genes assigned to this bin (1):
- Soltu.DM.02G023220

Identifier: 18.3.1.1.3.1
Parent bin: Protein modification > lipidation > glycophosphatidylinositol (GPI) anchor addition > GPI pre-assembly > mannosyltransferase-I complex
